Adenosylcobalamin biosynthesis in Streptomyces hawaiiensis

Class: Cofactor biosynthesis. Proteins placed by automatic annotation (unreviewed entries).

Sub-pathway: cob(II)yrinate a,c-diamide from precorrin-2 (aerobic route)
Step 9 of 10: hydrogenobyrinic acid a,c-diamide synthase (glutamine-hydrolyzing) (EC 6.3.5.9). Genes: cobB (CEB94_09795, A0A6G5RR26)
  hydrogenobyrinate + 2 L-glutamine + 2 ATP + 2 H2O = hydrogenobyrinate a,c-diamide + 2 L-glutamate + 2 ADP + 2 phosphate + 2 H(+) [RHEA:12544]

Sub-pathway: adenosylcobalamin from cob(II)yrinate a,c-diamide
Step 2 of 7: corrinoid adenosyltransferase (EC 2.5.1.17). Genes: CEB94_28090 (A0A6G5RJQ6)
  2 cob(II)yrinate a,c diamide + reduced [electron-transfer flavoprotein] + 2 ATP = 2 adenosylcob(III)yrinate a,c-diamide + 2 triphosphate + oxidized [electron-transfer flavoprotein] + 3 H(+) [RHEA:11528]
  2 cob(II)alamin + reduced [electron-transfer flavoprotein] + 2 ATP = 2 adenosylcob(III)alamin + 2 triphosphate + oxidized [electron-transfer flavoprotein] + 3 H(+) [RHEA:28671]
Step 5 of 7: adenosylcobinamide-phosphate guanylyltransferase (EC 2.7.7.62); adenosylcobinamide kinase (EC 2.7.1.156). Genes: CEB94_11755 (A0A6G5RC63)
  adenosylcob(III)inamide phosphate + GTP + H(+) = adenosylcob(III)inamide-GDP + diphosphate [RHEA:22712]
  adenosylcob(III)inamide + ATP = adenosylcob(III)inamide phosphate + ADP + H(+) [RHEA:15769]
  adenosylcob(III)inamide + GTP = adenosylcob(III)inamide phosphate + GDP + H(+) [RHEA:15765]
Step 7 of 7: adenosylcobinamide-GDP ribazoletransferase (EC 2.7.8.26). Genes: cobS (CEB94_11780, A0A6G5RBK1)
  alpha-ribazole + adenosylcob(III)inamide-GDP = adenosylcob(III)alamin + GMP + H(+) [RHEA:16049]
  alpha-ribazole 5'-phosphate + adenosylcob(III)inamide-GDP = adenosylcob(III)alamin 5'-phosphate + GMP + H(+) [RHEA:23560]

Not placed at a step:
Other members. Genes: cbiE (CEB94_08160, A0A6G5RAA9), cobQ (CEB94_09775, A0A6G5RAC1), CEB94_09810 (A0A6G5RAJ2), CEB94_09820 (A0A6G5RAV1), cobJ (CEB94_09815, A0A6G5RBB9), cobD (CEB94_09770, A0A6G5RBY9), CEB94_35880 (A0A6G5RPU5), cbiN (CEB94_37405, A0A6G5RPY4), cbiM (CEB94_37410, A0A6G5RQK3), cobI (CEB94_09800, A0A6G5RRN8)
